MapMan bin: Protein modification > O-linked glycosylation > serine/threonine O-linked glycosylation
Species: Galdieria sulphuraria
Database: MapMan bin assignment (Mercator4 X4, Ensembl Plants 39)
Identifier: 18.2.2
Parent bin: Protein modification > O-linked glycosylation
Child terms with annotated genes: Protein modification > O-linked glycosylation > serine/threonine O-linked glycosylation > SPY O-fucosyltransferase (1); Protein modification > O-linked glycosylation > serine/threonine O-linked glycosylation > SEC N-acetylglucosamine transferase (1)

Protein modification > O-linked glycosylation > serine/threonine O-linked glycosylation > SPY O-fucosyltransferase (1):
Gasu_44150

Protein modification > O-linked glycosylation > serine/threonine O-linked glycosylation > SEC N-acetylglucosamine transferase (1):
Gasu_14070
